Dimethylallyl diphosphate biosynthesis in Maribacter caenipelagi

Class: Isoprenoid biosynthesis. Proteins placed by automatic annotation (unreviewed entries).

Other members. Genes: DFQ03_2587 (A0A4R7D1B1)
